N(7)-methylguanine-tRNA biosynthesis in Streptomyces nymphaeiformis

Class: tRNA modification. Proteins placed by automatic annotation (unreviewed entries).

Member: tRNA (guanine(46)-N(7))-methyltransferase (EC 2.1.1.33). Genes: trmB (GGE06_003543, A0A7W7U0J0)
  guanosine(46) in tRNA + S-adenosyl-L-methionine = N(7)-methylguanosine(46) in tRNA + S-adenosyl-L-homocysteine [RHEA:42708]
